Pyrimidine salvage in Halalkaliarchaeum desulfuricum AArc-Sl

Genome GCF_002952775.1 (Euryarchaeota); 8 of 11 orthologous groups present.

- Cdd, Cytidine deaminase (COG0295; EC 3.5.4.5): AArcSl_RS02210 (WP_119814377.1, 145 aa)
- SsnA, Cytosine deaminase (COG0402; EC 3.5.4.1): AArcSl_RS04740 (WP_119815740.1, 354 aa), AArcSl_RS05440 (WP_119816115.1, 500 aa), AArcSl_RS08645 (WP_119817766.1, 431 aa), AArcSl_RS12635 (WP_119819859.1, 442 aa), AArcSl_RS12675 (WP_119819880.1, 432 aa)
- Upp, Uracil phosphoribosyltransferase (COG0035; EC 2.4.2.9): AArcSl_RS00240 (WP_119813590.1, 225 aa)
- Udk, Uridine kinase (COG0572; EC 2.7.1.48): AArcSl_RS01285 (WP_119813953.1, 233 aa)
- DeoA, Thymidine phosphorylase (COG0213; EC 2.4.2.4): AArcSl_RS01025 (WP_119813866.1, 492 aa)
- NrdA, Ribonucleotide reductase alpha subunit (COG0209; EC 1.17.4.1): AArcSl_RS16895 (WP_193588506.1, 3086 aa)
- Tdk, Thymidine kinase (COG1435; EC 2.7.1.21): AArcSl_RS01715 (WP_119814113.1, 210 aa)
- Udp, Uridine phosphorylase (COG2820; EC 2.4.2.3): AArcSl_RS10570 (WP_119821911.1, 272 aa), AArcSl_RS14350 (WP_119820782.1, 241 aa)
Not found in this genome: PyrR (COG2065), NrdB (COG0208), URH1 (COG1957)
